Organism: Arthrobacter psychrolactophilus. Proteins placed by automatic annotation (unreviewed entries).

Member: molybdopterin molybdotransferase (EC 2.10.1.1). Genes: CVS30_05085 (A0A2V5J8I0), CVS30_15560 (A0A2V5JDT1)
  adenylyl-molybdopterin + molybdate = Mo-molybdopterin + AMP + H(+) [RHEA:35047]
Member: GTP 3',8-cyclase (EC 4.1.99.22). Genes: moaA (CVS30_15555, A0A2V5JJL2)
  GTP + AH2 + S-adenosyl-L-methionine = (8S)-3',8-cyclo-7,8-dihydroguanosine 5'-triphosphate + 5'-deoxyadenosine + L-methionine + A + H(+) [RHEA:49576]
Member: cyclic pyranopterin monophosphate synthase (EC 4.6.1.17). Genes: moaC (CVS30_15565, A0A2V5ILA2)
  (8S)-3',8-cyclo-7,8-dihydroguanosine 5'-triphosphate = cyclic pyranopterin phosphate + diphosphate [RHEA:49580]

Pathway: molybdopterin biosynthesis (cofactor biosynthesis) in Arthrobacter psychrolactophilus.
